Organism: Heterocephalus glaber
Source: Rat Genome Database Pathway Ontology annotations
Evidence codes: ISO sequence orthology

Genes annotated directly (9):
- Prlh (prolactin releasing hormone): ISO PMID:15854142
- Pomc (proopiomelanocortin): ISO PMID:15189116
- Agrp (agouti related neuropeptide): ISO PMID:15189116
- Sdc1 (syndecan 1): ISO PMID:15189116
- Lepr (leptin receptor): ISO PMID:17229951
- Cd40lg (CD40 ligand): ISO PMID:21817098
- Mc4r (melanocortin 4 receptor): ISO PMID:15189116
- Pcsk1 (proprotein convertase subtilisin/kexin type 1): ISO PMID:11874690
- Prlhr (prolactin releasing hormone receptor): ISO PMID:15854142

Pathway: obesity pathway
Obesity, usually defined as 20% or more excess body weight, constitutes a major public health problem and an independent risk factor for a number of conditions such as hypertension and diabetes. Deregulation of energy homeostasis, of various metabolic and signaling pathways, genetic and environmental aspects, all can contribute to the development of an obese state.
Identifier: PW:0000540
Synonyms: obesity disease pathway
Parent terms: is a nutritional disorder pathway
